Clusters of the STRING functional association network
Organism: Dorea longicatena

Mixed, incl. Purine catabolism regulatory protein-like family, and Cro/C1-type helix-turn-helix domain: CUN50140.1, puuR_3, CUO20685.1, CUO20711.1, CUO20747.1
Collagen binding, and Sortase domain: CUN49905.1, CUN49993.1, CUN50019.1, CUN50052.1, CUN50079.1
Fermentation, and BadF/BadG/BcrA/BcrD ATPase family: hgdC_1, bcrB_1, hgdC_2, bcrB_2, bcrC_2, CUO34087.1, hgdC_3
Mixed, incl. Alpha/Beta hydrolase fold, and ArsC family: CUO25208.1, CUO25235.1, CUO25264.1, CUO25288.1, CUO25338.1, CUO25368.1, CUO25397.1
Mostly uncharacterized, incl. Calcineurin-like phosphoesterase, and N-acetylmuramoyl-L-alanine amidase: CUN64810.1, CUN64866.1, CUN64891.1, CUN64922.1, CUN64950.1, wapA_1, mepA_17, CUO20873.1, CUO20899.1, yaiI, CUO20959.1, CUO35354.1, CUO35378.1, CUO35404.1, CUO35440.1, wapA_2, CUO35990.1
Mostly uncharacterized, incl. Calcineurin-like phosphoesterase, and tRNA-specific ribonuclease activity: wapA_1, mepA_17, CUO20873.1, CUO20899.1, yaiI, CUO20959.1, CUO35354.1, CUO35378.1, CUO35404.1, CUO35440.1, wapA_2, CUO35990.1
Mixed, incl. Calcineurin-like phosphoesterase, and tRNA-specific ribonuclease activity: wapA_1, CUO35354.1, CUO35378.1, CUO35404.1, CUO35440.1, wapA_2, CUO35990.1
Mixed, incl. Methyltransferase domain, and Domain of unknown function DUF2179: mepA_17, CUO20873.1, CUO20899.1, yaiI, CUO20959.1
Mixed, incl. N-acetylmuramoyl-L-alanine amidase, and HTH domain: CUN64810.1, CUN64866.1, CUN64891.1, CUN64922.1, CUN64950.1
DNA replication: CUN36763.1, polC, dnaG_2, ssbB, dnaX_1, dnaE, CUN96822.1, CUN98508.1, topA, priA, ssb_2, dnaC_3, dnaX_2
Mixed, incl. Helix-turn-helix XRE-family like proteins, and DNA methylation on adenine: CUN35353.1, CUN35366.1, CUN35380.1, CUN35392.1, CUN35409.1, sinR_1, CUN35443.1, puuR_1, CUN35483.1, CUN35498.1, CUN36599.1, CUN36613.1, CUN36628.1, CUN36648.1, CUN36665.1, CUN36681.1, puuR_2, CUN36715.1, CUN36733.1, immR_3, CUN67647.1, CUN79003.1, CUN79030.1, CUN79062.1, CUN79100.1, xerD_3, xerD_1, CUN79188.1, CUN79395.1, CUN79418.1, CUN79454.1, CUN79481.1, sinR_2, CUN79558.1, CUN79606.1, CUN79640.1, CUN79672.1, CUN79710.1
Mixed, incl. Helix-turn-helix XRE-family like proteins, and Integrase, catalytic domain: CUN35353.1, CUN35366.1, CUN35380.1, CUN35392.1, CUN35409.1, sinR_1, CUN35443.1, puuR_1, CUN35483.1, CUN35498.1, immR_3, CUN67647.1, CUN79003.1, CUN79030.1, CUN79062.1, CUN79100.1, xerD_3, xerD_1, CUN79188.1, CUN79395.1, CUN79418.1, CUN79454.1, CUN79481.1, sinR_2, CUN79558.1, CUN79606.1, CUN79640.1, CUN79672.1, CUN79710.1
Mixed, incl. Integrase, catalytic domain, and Transposon-encoded protein TnpV: CUN79003.1, CUN79030.1, CUN79062.1, CUN79100.1, xerD_3, xerD_1, CUN79188.1, CUN79395.1, CUN79418.1, CUN79454.1, CUN79481.1, sinR_2, CUN79558.1, CUN79606.1, CUN79640.1, CUN79672.1, CUN79710.1
Mixed, incl. DNA methylation on adenine, and Deubiquitinase activity: CUN79454.1, sinR_2, CUN79558.1, CUN79606.1, CUN79640.1, CUN79672.1, CUN79710.1
Integrase, catalytic domain, and Transposon-encoded protein TnpV: CUN79030.1, CUN79062.1, CUN79100.1, xerD_3, xerD_1
DNA polymerase complex, and Exonuclease: CUN36763.1, dnaX_1, dnaE, CUN98508.1, dnaX_2
Mixed, incl. Helix-turn-helix XRE-family like proteins, and DNA methylation on adenine: CUN35353.1, CUN35366.1, CUN35380.1, CUN35392.1, CUN35409.1, sinR_1, CUN35443.1, puuR_1, CUN35483.1, CUN35498.1, immR_3, CUN67647.1
Mixed, incl. DNA methylation on adenine, and Deubiquitinase activity: CUN35353.1, CUN35366.1, CUN35380.1, CUN35392.1, CUN35409.1
Mixed, incl. DNA methylation on adenine, and Deubiquitinase activity: CUN36599.1, CUN36613.1, CUN36628.1, CUN36648.1, CUN36665.1
Mostly uncharacterized, incl. Protein of unknown function (DUF2804), and UmuC domain: CUN48527.1, CUN48554.1, CUN48577.1, CUN49605.1, CUN49639.1, CUN49673.1, lexA_1, dinB_1, umuD, CUN49776.1, mscL, yvdD, CUN72463.1, CUN72488.1, CUN72516.1, CUN72541.1, CUN72608.1, CUN72633.1, CUN90175.1, dinB_2, CUN90237.1, CUN90271.1, hmrR, CUN90358.1, CUN90384.1, CUN90453.1, CUN90480.1, CUN90523.1, CUO27939.1, CUO27965.1, CUO27986.1
Mostly uncharacterized, incl. Protein of unknown function (DUF2804), and SOS response: CUN48527.1, CUN48554.1, CUN48577.1, CUN49605.1, CUN49639.1, CUN49673.1, lexA_1, dinB_1, umuD, CUN49776.1, mscL, yvdD, CUN72463.1, CUN72488.1, CUN72516.1, CUN72541.1, CUN72608.1, CUN72633.1, CUO27939.1, CUO27965.1, CUO27986.1
Mixed, incl. Protein of unknown function (DUF2804), and LexA-like: CUN48527.1, CUN48554.1, CUN49605.1, CUN49639.1, CUN49673.1, lexA_1, dinB_1, umuD, CUN49776.1, CUO27939.1, CUO27965.1, CUO27986.1
Mixed, incl. LexA-like, and Mutator protein: CUN49673.1, lexA_1, dinB_1, umuD, CUN49776.1
Mixed, incl. Protein of unknown function (DUF2804): CUN48527.1, CUN48554.1, CUO27939.1, CUO27965.1, CUO27986.1
Mixed, incl. Response to toxic substance, and Quorum sensing: CUN72463.1, CUN72488.1, CUN72516.1, CUN72541.1, CUN72608.1, CUN72633.1
Mixed, incl. UmuC domain, and MerR-type HTH domain: CUN90175.1, dinB_2, CUN90237.1, CUN90271.1, hmrR, CUN90358.1, CUN90384.1
Primosome, and Single-strand binding protein family: dnaG_2, ssbB, topA, priA, ssb_2, dnaC_3
Mixed, incl. Polyphosphate kinase, and Phospholipase D-like domain: CUN40127.1, cls_1, CUN40208.1, CUN40233.1, ppk_1
Mostly uncharacterized, incl. HUH conjugative element mobility domain, and FtsX-like permease family: CUO32854.1, CUO32877.1, CUO32895.1, xerC_1, CUO36373.1, CUO36442.1, CUO36459.1, mobA_3, CUO36502.1, CUO36538.1, CUO36568.1
Mixed, incl. HUH conjugative element mobility domain: CUO36459.1, mobA_3, CUO36502.1, CUO36538.1, CUO36568.1
Mixed, incl. Flagellar assembly, and Sporulation initiation factor Spo0A C terminal: csoR, CUN95753.1, CUN95792.1, immR_6, CUN97638.1, CUN97672.1, CUN97703.1, CUN97727.1, CUO27821.1, CUO27848.1, CUO27867.1, immR_7, CUO27914.1
Mixed, incl. Sporulation initiation factor Spo0A C terminal, and Flagellar assembly: csoR, CUO27821.1, CUO27848.1, CUO27867.1, immR_7, CUO27914.1
Mixed, incl. Quorum sensing: immR_6, CUN97638.1, CUN97672.1, CUN97703.1, CUN97727.1
Mostly uncharacterized, incl. 3-5-exoribonuclease activity, and Holliday junction resolvase complex: CUN40855.1, CUN40877.1, CUN40904.1, CUN40933.1, CUN40957.1, CUN40986.1, CUN41012.1, CUN41040.1, CUN41063.1, CUN41094.1, CUN41118.1, CUN41146.1
Uncharacterized: CUN40957.1, CUN40986.1, CUN41012.1, CUN41040.1, CUN41063.1, CUN41094.1, CUN41118.1
Mixed, incl. Protein serine/threonine kinase activity, and rRNA methyltransferase activity: hprK, lgt, thiN, rpe, rsgA, prkC, stp, rlmN, rsmB, CUO12345.1, fmt
Mixed, incl. Cobalt, and ABC transporter: thiN, rpe, rsgA, prkC, stp
Proton-transporting two-sector ATPase complex, and Haloacid dehalogenase-like hydrolase: CUN46869.1, gph_1, ppaC, ntpD, ntpB_1, ntpA, ntpG, ntpC, atpE-2, ntpK, CUN75214.1, CUN75237.1, atpC, atpD_1, atpG, atpA_1, atpH, atpF, atpE, atpB, atpD_2, ntpB_2, atpA_2, CUN77375.1, CUN77407.1, CUN77434.1, CUN77461.1, CUN77497.1, CUN77526.1, CUO08410.1, CUO21770.1, CUO25560.1, gph_2
ATPase-coupled ion transmembrane transporter activity: ntpD, ntpB_1, ntpA, ntpG, ntpC, atpE-2, ntpK, CUN75214.1, atpD_2, ntpB_2, atpA_2, CUN77375.1, CUN77407.1, CUN77434.1, CUN77461.1, CUN77497.1
Proton-transporting V-type ATPase complex, and ATP synthase alpha/beta family, nucleotide-binding domain: atpD_2, ntpB_2, atpA_2, CUN77407.1, CUN77434.1, CUN77461.1
